# RNA processing > pre-mRNA splicing > spliceosome assembly and disassembly > RNA helicase activities > RNA helicase (Prp5)

Organism: Sorghum bicolor
Source: MapMan bin assignment (PLAZA 5.0)

Genes assigned to this bin (2):
- LOC8074046 (DEAD-box ATP-dependent RNA helicase 42)
- LOC8080853 (DEAD-box ATP-dependent RNA helicase 42)

Identifier: 16.2.7.1.2
Parent bin: RNA processing > pre-mRNA splicing > spliceosome assembly and disassembly > RNA helicase activities
